Organism: Trichinella britovi. Proteins placed by automatic annotation (unreviewed entries).

Sub-pathway: malonyl-CoA from acetyl-CoA
Step 1 of 1: biotin carboxylase (EC 6.3.4.14); acetyl-CoA carboxylase (EC 6.4.1.2). Genes: ACAC (T03_1283, A0A0V1CQK8)
  N(6)-biotinyl-L-lysyl-[protein] + hydrogencarbonate + ATP = N(6)-carboxybiotinyl-L-lysyl-[protein] + ADP + phosphate + H(+) [RHEA:13501]
  hydrogencarbonate + acetyl-CoA + ATP = malonyl-CoA + ADP + phosphate + H(+) [RHEA:11308]

Pathway: malonyl-CoA biosynthesis (lipid metabolism) in Trichinella britovi.
